Cell Envelope Biosynthesis in Methylibium petroleiphilum PM1
Subsystem of EMBL GEMs Methylibium petroleiphilum PM1, a genome-scale metabolic model of Methylibium petroleiphilum PM1. It holds 124 reactions and 43 genes.
The model file names no subsystems; reactions are grouped by the subsystem or pathway that their identifiers have in BiGG, VMH, KEGG or MetaCyc, so a group may be only a fragment of its pathway.

- Acetoacetyl-ACP + H+ + Nicotinamide adenine dinucleotide phosphate - reduced <-> (3R)-3-Hydroxyacyl-[acyl-carrier protein] + Nicotinamide adenine dinucleotide phosphate in the cytosol. 3-oxoacyl-[acyl-carrier-protein] reductase (n-C4:0) (EC 1.1.1.100), encoded by WP_011828238.1 or WP_011829463.1 or WP_011831100.1 or WP_011831379.1.
- (3R)-3-Hydroxyacyl-[acyl-carrier protein] -> But-2-enoyl-[acyl-carrier protein] + H2O in the cytosol. 3-hydroxyacyl-[acyl-carrier-protein] dehydratase (n-C4:0) (EC 4.2.1.58), encoded by WP_036230115.1.
- But-2-enoyl-[acyl-carrier protein] + H+ + Nicotinamide adenine dinucleotide - reduced -> Butyryl-ACP (n-C4:0ACP) + Nicotinamide adenine dinucleotide in the cytosol. Enoyl-[acyl-carrier-protein] reductase (NADH) (n-C4:0) (EC 2.3.1.-), encoded by WP_011829519.1 or WP_011830823.1.
- Butyryl-ACP (n-C4:0ACP) + H+ + Malonyl-[acyl-carrier protein] -> 3-Oxohexanoyl-[acyl-carrier protein] + Acyl carrier protein + CO2 in the cytosol. 3-oxoacyl-[acyl-carrier-protein] synthase (n-C6:0) (EC 2.3.1.86), encoded by WP_011828236.1 or WP_011828240.1.
- 3-Oxohexanoyl-[acyl-carrier protein] + H+ + Nicotinamide adenine dinucleotide phosphate - reduced <-> (R)-3-Hydroxyhexanoyl-[acyl-carrier protein] + Nicotinamide adenine dinucleotide phosphate in the cytosol. 3-oxoacyl-[acyl-carrier-protein] reductase (n-C6:0) (EC 2.3.1.86), encoded by WP_011828238.1 or WP_011829463.1 or WP_011831100.1 or WP_011831379.1.
- (R)-3-Hydroxyhexanoyl-[acyl-carrier protein] -> H2O + Trans-Hex-2-enoyl-[acyl-carrier protein] in the cytosol. 3-hydroxyacyl-[acyl-carrier-protein] dehydratase (n-C6:0) (EC 4.2.1.59), encoded by WP_036230115.1.
- H+ + Nicotinamide adenine dinucleotide - reduced + Trans-Hex-2-enoyl-[acyl-carrier protein] -> Hexanoyl-ACP (n-C6:0ACP) + Nicotinamide adenine dinucleotide in the cytosol. Enoyl-[acyl-carrier-protein] reductase (NADH) (n-C6:0) (EC 2.3.1.-), encoded by WP_011829519.1 or WP_011830823.1.
- H+ + Hexanoyl-ACP (n-C6:0ACP) + Malonyl-[acyl-carrier protein] -> 3-Oxooctanoyl-[acyl-carrier protein] + Acyl carrier protein + CO2 in the cytosol. 3-oxoacyl-[acyl-carrier-protein] synthase (n-C8:0) (EC 2.3.1.86), encoded by WP_011828236.1 or WP_011828240.1.
- 3-Oxooctanoyl-[acyl-carrier protein] + H+ + Nicotinamide adenine dinucleotide phosphate - reduced <-> (R)-3-Hydroxyoctanoyl-[acyl-carrier protein] + Nicotinamide adenine dinucleotide phosphate in the cytosol. 3-oxoacyl-[acyl-carrier-protein] reductase (n-C8:0) (EC 2.3.1.86), encoded by WP_011828238.1 or WP_011829463.1 or WP_011831100.1 or WP_011831379.1.
- (R)-3-Hydroxyoctanoyl-[acyl-carrier protein] -> H2O + Trans-Oct-2-enoyl-[acyl-carrier protein] in the cytosol. 3-hydroxyacyl-[acyl-carrier-protein] dehydratase (n-C8:0) (EC 4.2.1.59), encoded by WP_036230115.1.
- H+ + Nicotinamide adenine dinucleotide - reduced + Trans-Oct-2-enoyl-[acyl-carrier protein] -> Nicotinamide adenine dinucleotide + Octanoyl-ACP (n-C8:0ACP) in the cytosol. Enoyl-[acyl-carrier-protein] reductase (NADH) (n-C8:0) (EC 2.3.1.-), encoded by WP_011829519.1 or WP_011830823.1.
- H+ + Malonyl-[acyl-carrier protein] + Octanoyl-ACP (n-C8:0ACP) -> 3-Oxodecanoyl-[acyl-carrier protein] + Acyl carrier protein + CO2 in the cytosol. 3-oxoacyl-[acyl-carrier-protein] synthase (n-C10:0) (EC 2.3.1.86), encoded by WP_011828236.1 or WP_011828240.1.
- 3-Oxodecanoyl-[acyl-carrier protein] + H+ + Nicotinamide adenine dinucleotide phosphate - reduced <-> (R)-3-Hydroxydecanoyl-[acyl-carrier protein] + Nicotinamide adenine dinucleotide phosphate in the cytosol. 3-oxoacyl-[acyl-carrier-protein] reductase (n-C10:0) (EC 2.3.1.86), encoded by WP_011828238.1 or WP_011829463.1 or WP_011831100.1 or WP_011831379.1.
- (R)-3-Hydroxydecanoyl-[acyl-carrier protein] -> H2O + Trans-Dec-2-enoyl-[acyl-carrier protein] in the cytosol. 3-hydroxyacyl-[acyl-carrier-protein] dehydratase (n-C10:0) (EC 4.2.1.59), encoded by WP_036230115.1.
- H+ + Nicotinamide adenine dinucleotide - reduced + Trans-Dec-2-enoyl-[acyl-carrier protein] -> Decanoyl-ACP (n-C10:0ACP) + Nicotinamide adenine dinucleotide in the cytosol. Enoyl-[acyl-carrier-protein] reductase (NADH) (n-C10:0) (EC 2.3.1.-), encoded by WP_011829519.1 or WP_011830823.1.
- Decanoyl-ACP (n-C10:0ACP) + H+ + Malonyl-[acyl-carrier protein] -> 3-Oxododecanoyl-[acyl-carrier protein] + Acyl carrier protein + CO2 in the cytosol. 3-oxoacyl-[acyl-carrier-protein] synthase (n-C12:0) (EC 2.3.1.86), encoded by WP_011828236.1 or WP_011828240.1.
- 3-Oxododecanoyl-[acyl-carrier protein] + H+ + Nicotinamide adenine dinucleotide phosphate - reduced <-> (R)-3-Hydroxydodecanoyl-[acyl-carrier protein] + Nicotinamide adenine dinucleotide phosphate in the cytosol. 3-oxoacyl-[acyl-carrier-protein] reductase (n-C12:0) (EC 2.3.1.86), encoded by WP_011828238.1 or WP_011829463.1 or WP_011831100.1 or WP_011831379.1.
- (R)-3-Hydroxydodecanoyl-[acyl-carrier protein] -> H2O + Trans-Dodec-2-enoyl-[acyl-carrier protein] in the cytosol. 3-hydroxyacyl-[acyl-carrier-protein] dehydratase (n-C12:0) (EC 4.2.1.59), encoded by WP_036230115.1.
- H+ + Nicotinamide adenine dinucleotide - reduced + Trans-Dodec-2-enoyl-[acyl-carrier protein] -> Dodecanoyl-ACP (n-C12:0ACP) + Nicotinamide adenine dinucleotide in the cytosol. Enoyl-[acyl-carrier-protein] reductase (NADH) (n-C12:0) (EC 2.3.1.-), encoded by WP_011829519.1 or WP_011830823.1.
- Dodecanoyl-ACP (n-C12:0ACP) + H+ + Malonyl-[acyl-carrier protein] -> 3-Oxotetradecanoyl-[acyl-carrier protein] + Acyl carrier protein + CO2 in the cytosol. 3-oxoacyl-[acyl-carrier-protein] synthase (n-C14:0) (EC 2.3.1.86), encoded by WP_011828236.1 or WP_011828240.1.
- 3-Oxotetradecanoyl-[acyl-carrier protein] + H+ + Nicotinamide adenine dinucleotide phosphate - reduced <-> (R)-3-Hydroxytetradecanoyl-[acyl-carrier protein] + Nicotinamide adenine dinucleotide phosphate in the cytosol. 3-oxoacyl-[acyl-carrier-protein] reductase (n-C14:0) (EC 2.3.1.86), encoded by WP_011828238.1 or WP_011829463.1 or WP_011831100.1 or WP_011831379.1.
- (R)-3-Hydroxytetradecanoyl-[acyl-carrier protein] -> H2O + Trans-Tetradec-2-enoyl-[acyl-carrier protein] in the cytosol. 3-hydroxyacyl-[acyl-carrier-protein] dehydratase (n-C14:0) (EC 4.2.1.59), encoded by WP_036230115.1.
- H+ + Nicotinamide adenine dinucleotide - reduced + Trans-Tetradec-2-enoyl-[acyl-carrier protein] -> Myristoyl-ACP (n-C14:0ACP) + Nicotinamide adenine dinucleotide in the cytosol. Enoyl-[acyl-carrier-protein] reductase (NADH) (n-C14:0) (EC 2.3.1.-), encoded by WP_011829519.1 or WP_011830823.1.
- H+ + Malonyl-[acyl-carrier protein] + Myristoyl-ACP (n-C14:0ACP) -> 3-Oxohexadecanoyl-[acyl-carrier protein] + Acyl carrier protein + CO2 in the cytosol. 3-oxoacyl-[acyl-carrier-protein] synthase (n-C16:0) (EC 2.3.1.86), encoded by WP_011828236.1 or WP_011828240.1.
- 3-Oxohexadecanoyl-[acyl-carrier protein] + H+ + Nicotinamide adenine dinucleotide phosphate - reduced <-> R-3-hydroxypalmitoyl-[acyl-carrier protein] + Nicotinamide adenine dinucleotide phosphate in the cytosol. 3-oxoacyl-[acyl-carrier-protein] reductase (n-C16:0) (EC 2.3.1.86), encoded by WP_011828238.1 or WP_011829463.1 or WP_011831100.1 or WP_011831379.1.
- R-3-hydroxypalmitoyl-[acyl-carrier protein] -> H2O + Trans-Hexadec-2-enoyl-[acyl-carrier protein] in the cytosol. 3-hydroxyacyl-[acyl-carrier-protein] dehydratase (n-C16:0) (EC 4.2.1.59), encoded by WP_036230115.1.
- H+ + Nicotinamide adenine dinucleotide - reduced + Trans-Hexadec-2-enoyl-[acyl-carrier protein] -> Nicotinamide adenine dinucleotide + Palmitoyl-ACP (n-C16:0ACP) in the cytosol. Enoyl-[acyl-carrier-protein] reductase (NADH) (n-C16:0) (EC 1.3.1.9), encoded by WP_011829519.1 or WP_011830823.1.
- H+ + Malonyl-[acyl-carrier protein] + Palmitoyl-ACP (n-C16:0ACP) -> 3-Oxooctadecanoyl-[acyl-carrier protein] + Acyl carrier protein + CO2 in the cytosol. 3-oxoacyl-[acyl-carrier-protein] synthase (n-C18:0) (EC 2.3.1.41), encoded by WP_011828236.1 or WP_011828240.1.
- 3-Oxooctadecanoyl-[acyl-carrier protein] + H+ + Nicotinamide adenine dinucleotide phosphate - reduced <-> (R)-3-Hydroxyoctadecanoyl-[acyl-carrier protein] + Nicotinamide adenine dinucleotide phosphate in the cytosol. 3-oxoacyl-[acyl-carrier-protein] reductase (n-C18:0) (EC 1.1.1.100), encoded by WP_011828238.1 or WP_011829463.1 or WP_011831100.1 or WP_011831379.1.
- (R)-3-Hydroxyoctadecanoyl-[acyl-carrier protein] -> H2O + Trans-octadec-2-enoyl-[acyl-carrier protein] in the cytosol. 3-hydroxyacyl-[acyl-carrier-protein] dehydratase (n-C18:0) (EC 4.2.1.61), encoded by WP_036230115.1.
- H+ + Nicotinamide adenine dinucleotide - reduced + Trans-octadec-2-enoyl-[acyl-carrier protein] -> Nicotinamide adenine dinucleotide + Octadecanoyl-ACP (n-C18:0ACP) in the cytosol. Enoyl-[acyl-carrier-protein] reductase (NADH) (n-C18:0) (EC 1.3.1.9), encoded by WP_011829519.1 or WP_011830823.1.
- H+ + Nicotinamide adenine dinucleotide phosphate - reduced + Trans-octadec-2-enoyl-[acyl-carrier protein] -> Nicotinamide adenine dinucleotide phosphate + Octadecanoyl-ACP (n-C18:0ACP) in the cytosol. Enoyl-[acyl-carrier-protein] reductase (NADPH) (n-C18:0) (EC 1.3.1.10), encoded by WP_011829519.1.
- Acyl carrier protein + ATP + Tetradecanoate (n-C14:0) -> AMP + Myristoyl-ACP (n-C14:0ACP) + Diphosphate in the cytosol. Acyl-[acyl-carrier-protein] synthetase (n-C14:0) (EC 6.2.1.20), encoded by WP_011830252.1 or WP_011831305.1.
- Acyl carrier protein + ATP + Tetradecenoate (n-C14:1) -> AMP + Diphosphate + Cis-tetradec-7-enoyl-[acyl-carrier protein] (n-C14:1) in the cytosol. Acyl-[acyl-carrier-protein] synthetase  (n-C14:1) (EC 6.2.1.20), encoded by WP_011830252.1 or WP_011831305.1.
- H+ + Malonyl-[acyl-carrier protein] + Cis-tetradec-7-enoyl-[acyl-carrier protein] (n-C14:1) -> 3-oxo-cis-palm-9-eoyl-[acyl-carrier protein] + Acyl carrier protein + CO2 in the cytosol. 3-oxoacyl-[acyl-carrier-protein] synthase (n-C16:1) (EC 2.3.1.41), encoded by WP_011828236.1 or WP_011828240.1.
- 3-oxo-cis-palm-9-eoyl-[acyl-carrier protein] + H+ + Nicotinamide adenine dinucleotide phosphate - reduced -> (R)-3-hydroxy-cis-palm-9-eoyl-[acyl-carrier protein] + Nicotinamide adenine dinucleotide phosphate in the cytosol. 3-oxoacyl-[acyl-carrier-protein] reductase (n-C16:1) (EC 1.1.1.100), encoded by WP_011828238.1 or WP_011829463.1 or WP_011831100.1 or WP_011831379.1.
- (R)-3-hydroxy-cis-palm-9-eoyl-[acyl-carrier protein] -> H2O + Trans-3-cis-9-palmitoleoyl-[acyl-carrier protein] in the cytosol. 3-hydroxyacyl-[acyl-carrier-protein] dehydratase (n-C16:1) (EC 4.2.1.61), encoded by WP_036230115.1.
- H+ + Nicotinamide adenine dinucleotide - reduced + Trans-3-cis-9-palmitoleoyl-[acyl-carrier protein] -> Cis-hexadec-9-enoyl-[acyl-carrier protein] (n-C16:1) + Nicotinamide adenine dinucleotide in the cytosol. Enoyl-[acyl-carrier-protein] reductase (NADH) (n-C16:1) (EC 1.3.1.9), encoded by WP_011829519.1 or WP_011830823.1.
- H+ + Cis-hexadec-9-enoyl-[acyl-carrier protein] (n-C16:1) + Malonyl-[acyl-carrier protein] -> 3-oxo-cis-vacc-11-enoyl-[acyl-carrier protein] + Acyl carrier protein + CO2 in the cytosol. 3-oxoacyl-[acyl-carrier-protein] synthase (n-C18:1) (EC 2.3.1.179), encoded by WP_011828236.1 or WP_011828240.1.
- 3-oxo-cis-vacc-11-enoyl-[acyl-carrier protein] + H+ + Nicotinamide adenine dinucleotide phosphate - reduced -> (R)-3-hydroxy-cis-vacc-11-enoyl-[acyl-carrier protein] + Nicotinamide adenine dinucleotide phosphate in the cytosol. 3-oxoacyl-[acyl-carrier-protein] reductase (n-C18:1) (EC 1.1.1.100), encoded by WP_011828238.1 or WP_011829463.1 or WP_011831100.1 or WP_011831379.1.
- (R)-3-hydroxy-cis-vacc-11-enoyl-[acyl-carrier protein] -> H2O + Trans-3-cis-11-vacceoyl-[acyl-carrier protein] in the cytosol. 3-hydroxyacyl-[acyl-carrier-protein] dehydratase (n-C18:1) (EC 4.2.1.61), encoded by WP_036230115.1.
- H+ + Nicotinamide adenine dinucleotide - reduced + Trans-3-cis-11-vacceoyl-[acyl-carrier protein] -> Nicotinamide adenine dinucleotide + Cis-octadec-11-enoyl-[acyl-carrier protein] (n-C18:1) in the cytosol. Enoyl-[acyl-carrier-protein] reductase (NADH) (n-C18:1) (EC 1.3.1.9), encoded by WP_011829519.1 or WP_011830823.1.
- H+ + Nicotinamide adenine dinucleotide phosphate - reduced + Trans-3-cis-11-vacceoyl-[acyl-carrier protein] -> Nicotinamide adenine dinucleotide phosphate + Cis-octadec-11-enoyl-[acyl-carrier protein] (n-C18:1) in the cytosol. Enoyl-[acyl-carrier-protein] reductase (NADPH) (n-C18:1) (EC 1.3.1.10), encoded by WP_011829519.1.
- Acyl carrier protein + ATP + Hexadecanoate (n-C16:0) -> AMP + Palmitoyl-ACP (n-C16:0ACP) + Diphosphate in the cytosol. Acyl-[acyl-carrier-protein] synthetase  (n-C16:0) (EC 6.2.1.20), encoded by WP_011830252.1 or WP_011831305.1.
- Acyl carrier protein + ATP + Hexadecenoate (n-C16:1) -> AMP + Cis-hexadec-9-enoyl-[acyl-carrier protein] (n-C16:1) + Diphosphate in the cytosol. Acyl-[acyl-carrier-protein] synthetase  (n-C16:1), encoded by WP_011830252.1 or WP_011831305.1.
- Acyl carrier protein + ATP + Octadecenoate (n-C18:1) -> AMP + Cis-octadec-11-enoyl-[acyl-carrier protein] (n-C18:1) + Diphosphate in the cytosol. Acyl-[acyl-carrier-protein] synthetase  (n-C18:1), encoded by WP_011830252.1 or WP_011831305.1.
- Acyl carrier protein + ATP + Octadecanoate (n-C18:0) -> AMP + Octadecanoyl-ACP (n-C18:0ACP) + Diphosphate in the cytosol. Acyl-[acyl-carrier-protein] synthetase  (n-C18:0) (EC 6.2.1.20), encoded by WP_011830252.1 or WP_011831305.1.
- Acyl carrier protein + ATP + Dodecanoate (n-C12:0) -> AMP + Dodecanoyl-ACP (n-C12:0ACP) + Diphosphate in the cytosol. Acyl-[acyl-carrier-protein] synthetase  (n-C12:0) (EC 6.2.1.), encoded by WP_011830252.1 or WP_011831305.1.
- Acyl carrier protein + ATP + Decanoate (n-C10:0) -> AMP + Decanoyl-ACP (n-C10:0ACP) + Diphosphate in the cytosol. Acyl-[acyl-carrier-protein] synthetase  (n-C10:0) (EC 6.2.1.20), encoded by WP_011830252.1 or WP_011831305.1.
- Decanoyl-ACP (n-C10:0ACP) + H2O -> Acyl carrier protein + Decanoate (n-C10:0) + H+ in the cytosol. Fatty-acyl-ACP hydrolase (EC 3.1.2.21), no gene assigned.
- Acyl carrier protein + ATP + Octanoate (n-C8:0) -> AMP + Octanoyl-ACP (n-C8:0ACP) + Diphosphate in the cytosol. Acyl-[acyl-carrier-protein] synthetase  (n-C8:0) (EC 6.2.1.), encoded by WP_011830252.1 or WP_011831305.1.
- H+ + Nicotinamide adenine dinucleotide phosphate - reduced + Trans-3-cis-9-palmitoleoyl-[acyl-carrier protein] -> Cis-hexadec-9-enoyl-[acyl-carrier protein] (n-C16:1) + Nicotinamide adenine dinucleotide phosphate in the cytosol. Enoyl-[acyl-carrier-protein] reductase (NADPH) (n-C16:1) (EC 1.3.1.10), encoded by WP_011829519.1.
- H+ + Nicotinamide adenine dinucleotide phosphate - reduced + Trans-Hexadec-2-enoyl-[acyl-carrier protein] -> Nicotinamide adenine dinucleotide phosphate + Palmitoyl-ACP (n-C16:0ACP) in the cytosol. Enoyl-[acyl-carrier-protein] reductase (NADPH) (n-C16:0) (EC 1.3.1.10), encoded by WP_011829519.1.
- H+ + Nicotinamide adenine dinucleotide phosphate - reduced + Trans-Tetradec-2-enoyl-[acyl-carrier protein] -> Myristoyl-ACP (n-C14:0ACP) + Nicotinamide adenine dinucleotide phosphate in the cytosol. Enoyl-[acyl-carrier-protein] reductase (NADPH) (n-C14:0) (EC 2.3.1.86), encoded by WP_011829519.1.
- H+ + Nicotinamide adenine dinucleotide phosphate - reduced + Trans-Dodec-2-enoyl-[acyl-carrier protein] -> Dodecanoyl-ACP (n-C12:0ACP) + Nicotinamide adenine dinucleotide phosphate in the cytosol. Enoyl-[acyl-carrier-protein] reductase (NADPH) (n-C12:0) (EC 2.3.1.86), encoded by WP_011829519.1.
- H+ + Nicotinamide adenine dinucleotide phosphate - reduced + Trans-Dec-2-enoyl-[acyl-carrier protein] -> Decanoyl-ACP (n-C10:0ACP) + Nicotinamide adenine dinucleotide phosphate in the cytosol. Enoyl-[acyl-carrier-protein] reductase (NADPH) (n-C10:0) (EC 2.3.1.86), encoded by WP_011829519.1.
- Trans-Dec-2-enoyl-[acyl-carrier protein] <-> Cis-dec-3-enoyl-[acyl-carrier protein] (n-C10:1) in the cytosol. Trans-2-decenoyl-ACP isomerase, encoded by WP_036230115.1.
- Cis-dec-3-enoyl-[acyl-carrier protein] (n-C10:1) + H+ + Malonyl-[acyl-carrier protein] -> 3-oxo-cis-dodec-5-enoyl-[acyl-carrier protein] + Acyl carrier protein + CO2 in the cytosol. 3-oxoacyl-[acyl-carrier-protein] synthase (n-C12:1) (EC 2.3.1.41), encoded by WP_011828236.1 or WP_011828240.1.
- 3-oxo-cis-dodec-5-enoyl-[acyl-carrier protein] + H+ + Nicotinamide adenine dinucleotide phosphate - reduced -> (R)-3-hydroxy-cis-dodec-5-enoyl-[acyl-carrier protein] + Nicotinamide adenine dinucleotide phosphate in the cytosol. 3-oxoacyl-[acyl-carrier-protein] reductase (n-C12:1) (EC 1.1.1.100), encoded by WP_011828238.1 or WP_011829463.1 or WP_011831100.1 or WP_011831379.1.
- (R)-3-hydroxy-cis-dodec-5-enoyl-[acyl-carrier protein] -> H2O + Trans-3-cis-5-dodecenoyl-[acyl-carrier protein] in the cytosol. 3-hydroxyacyl-[acyl-carrier-protein] dehydratase (n-C12:1) (EC 4.2.1.61), encoded by WP_036230115.1.
- H+ + Nicotinamide adenine dinucleotide - reduced + Trans-3-cis-5-dodecenoyl-[acyl-carrier protein] -> Cis-dodec-5-enoyl-[acyl-carrier protein] (n-C12:1) + Nicotinamide adenine dinucleotide in the cytosol. Enoyl-[acyl-carrier-protein] reductase (NADH) (n-C12:1) (EC 1.3.1.9), encoded by WP_011829519.1 or WP_011830823.1.
- Cis-dodec-5-enoyl-[acyl-carrier protein] (n-C12:1) + H+ + Malonyl-[acyl-carrier protein] -> 3-oxo-cis-myristol-7-eoyl-[acyl-carrier protein] + Acyl carrier protein + CO2 in the cytosol. 3-oxoacyl-[acyl-carrier-protein] synthase (n-C14:1) (EC 2.3.1.41), encoded by WP_011828236.1 or WP_011828240.1.
- 3-oxo-cis-myristol-7-eoyl-[acyl-carrier protein] + H+ + Nicotinamide adenine dinucleotide phosphate - reduced -> (R)-3-hydroxy-cis-myristol-7-eoyl-[acyl-carrier protein] + Nicotinamide adenine dinucleotide phosphate in the cytosol. 3-oxoacyl-[acyl-carrier-protein] reductase (n-C14:1) (EC 1.1.1.100), encoded by WP_011828238.1 or WP_011829463.1 or WP_011831100.1 or WP_011831379.1.
- (R)-3-hydroxy-cis-myristol-7-eoyl-[acyl-carrier protein] -> H2O + Trans-3-cis-7-myristoleoyl-[acyl-carrier protein] in the cytosol. 3-hydroxyacyl-[acyl-carrier-protein] dehydratase (n-C14:1) (EC 4.2.1.61), encoded by WP_036230115.1.
- H+ + Nicotinamide adenine dinucleotide - reduced + Trans-3-cis-7-myristoleoyl-[acyl-carrier protein] -> Nicotinamide adenine dinucleotide + Cis-tetradec-7-enoyl-[acyl-carrier protein] (n-C14:1) in the cytosol. Enoyl-[acyl-carrier-protein] reductase (NADH) (n-C14:1) (EC 1.3.1.9), encoded by WP_011829519.1 or WP_011830823.1.
- H+ + Nicotinamide adenine dinucleotide phosphate - reduced + Trans-3-cis-7-myristoleoyl-[acyl-carrier protein] -> Nicotinamide adenine dinucleotide phosphate + Cis-tetradec-7-enoyl-[acyl-carrier protein] (n-C14:1) in the cytosol. Enoyl-[acyl-carrier-protein] reductase (NADPH) (n-C14:1) (EC 1.3.1.10), encoded by WP_011829519.1.
- H+ + Nicotinamide adenine dinucleotide phosphate - reduced + Trans-3-cis-5-dodecenoyl-[acyl-carrier protein] -> Cis-dodec-5-enoyl-[acyl-carrier protein] (n-C12:1) + Nicotinamide adenine dinucleotide phosphate in the cytosol. Enoyl-[acyl-carrier-protein] reductase (NADPH) (n-C12:1) (EC 1.3.1.10), encoded by WP_011829519.1.
- H+ + Nicotinamide adenine dinucleotide phosphate - reduced + Trans-Oct-2-enoyl-[acyl-carrier protein] -> Nicotinamide adenine dinucleotide phosphate + Octanoyl-ACP (n-C8:0ACP) in the cytosol. Enoyl-[acyl-carrier-protein] reductase (NADPH) (n-C8:0) (EC 2.3.1.86), encoded by WP_011829519.1.
- H+ + Nicotinamide adenine dinucleotide phosphate - reduced + Trans-Hex-2-enoyl-[acyl-carrier protein] -> Hexanoyl-ACP (n-C6:0ACP) + Nicotinamide adenine dinucleotide phosphate in the cytosol. Enoyl-[acyl-carrier-protein] reductase (NADPH) (n-C6:0) (EC 2.3.1.86), encoded by WP_011829519.1.
- But-2-enoyl-[acyl-carrier protein] + H+ + Nicotinamide adenine dinucleotide phosphate - reduced -> Butyryl-ACP (n-C4:0ACP) + Nicotinamide adenine dinucleotide phosphate in the cytosol. Enoyl-[acyl-carrier-protein] reductase (NADPH) (n-C4:0) (EC 2.3.1.86), encoded by WP_011829519.1.
- 2 D-Alanine + ATP <-> ADP + D-Alanyl-D-alanine + H+ + Phosphate in the cytosol. D-alanine-D-alanine ligase (reversible) (EC 6.3.2.4), encoded by WP_011828064.1.
- D-Alanyl-D-alanine + ATP + UDP-N-acetylmuramoyl-L-alanyl-D-gamma-glutamyl-meso-2,6-diaminopimelate -> ADP + H+ + Phosphate + UDP-N-acetylmuramoyl-L-alanyl-D-glutamyl-meso-2,6-diaminopimeloyl-D-alanyl-D-alanine in the cytosol. UDP-N-acetylmuramoyl-L-alanyl-D-glutamyl-meso-2,6-diaminopimeloyl-D-alanyl-D-alanine synthetase (EC 6.3.2.10), encoded by WP_011828058.1.
- Undecaprenyl phosphate + UDP-N-acetylmuramoyl-L-alanyl-D-glutamyl-meso-2,6-diaminopimeloyl-D-alanyl-D-alanine -> Undecaprenyl-diphospho-N-acetylmuramoyl-L-alanyl-D-glutamyl-meso-2,6-diaminopimeloyl-D-alanyl-D-alanine + UMP in the cytosol. Phospho-N-acetylmuramoyl-pentapeptide-transferase (meso-2,6-diaminopimelate) (EC 2.7.8.13), encoded by WP_011828059.1.
- UDP-N-acetyl-D-glucosamine + Undecaprenyl-diphospho-N-acetylmuramoyl-L-alanyl-D-glutamyl-meso-2,6-diaminopimeloyl-D-alanyl-D-alanine -> H+ + Undecaprenyl-diphospho-N-acetylmuramoyl-(N-acetylglucosamine)-L-ala-D-glu-meso-2,6-diaminopimeloyl-D-ala-D-ala + UDP in the cytosol. UDP-N-acetylglucosamine-N-acetylmuramyl-(pentapeptide)pyrophosphoryl-undecaprenol N-acetylglucosamine transferase (EC 2.4.1.227), encoded by WP_011828062.1.
- Ethanolamine -> Acetaldehyde + Ammonium in the cytosol. Ethanolamine ammonia-lyase (EC 4.3.1.7), encoded by WP_011830005.1 and WP_011830006.1.
- ATP [cytosol] + Coenzyme A [cytosol] + Decanoate (n-C10:0) [periplasm] + H+ [periplasm] -> AMP [cytosol] + Decanoyl-CoA (n-C10:0CoA) [cytosol] + H+ [cytosol] + Diphosphate [cytosol]. Fatty-acid-CoA ligase (decanoate transport via vectoral Co-A coupling), encoded by WP_011827945.1 or WP_011827954.1 or WP_011829365.1 or WP_011830252.1 or WP_011831145.1.
- ATP [cytosol] + Coenzyme A [cytosol] + Dodecanoate (n-C12:0) [periplasm] + H+ [periplasm] -> AMP [cytosol] + Dodecanoyl-CoA (n-C12:0CoA) [cytosol] + H+ [cytosol] + Diphosphate [cytosol]. Fatty-acid-CoA ligase (dodecanoate transport via vectoral Co-A coupling), encoded by WP_011827945.1 or WP_011827954.1 or WP_011829365.1 or WP_011830252.1 or WP_011831145.1.
- ATP [cytosol] + Coenzyme A [cytosol] + H+ [periplasm] + Tetradecanoate (n-C14:0) [periplasm] -> AMP [cytosol] + H+ [cytosol] + Diphosphate [cytosol] + Tetradecanoyl-CoA (n-C14:0CoA) [cytosol]. Fatty-acid-CoA ligase (tetradecanoate transport via vectoral Co-A coupling), encoded by WP_011827945.1 or WP_011827954.1 or WP_011829365.1 or WP_011830252.1 or WP_011831145.1.
- H2O + Tetradecanoyl-CoA (n-C14:0CoA) -> Coenzyme A + H+ + Tetradecanoate (n-C14:0) in the cytosol. Fatty-acid-CoA thioesterase (tetradecanoate) (EC 3.1.2.2), encoded by WP_011831131.1.
- ATP [cytosol] + Coenzyme A [cytosol] + H+ [periplasm] + Tetradecenoate (n-C14:1) [periplasm] -> AMP [cytosol] + H+ [cytosol] + Diphosphate [cytosol] + Tetradecenoyl-CoA (n-C14:1CoA) [cytosol]. Fatty-acid-CoA ligase (tetradecenoate transport via vectoral Co-A coupling), encoded by WP_011827945.1 or WP_011827954.1 or WP_011829365.1 or WP_011830252.1.
- ATP [cytosol] + Coenzyme A [cytosol] + H+ [periplasm] + Hexadecanoate (n-C16:0) [periplasm] -> AMP [cytosol] + H+ [cytosol] + Palmitoyl-CoA (n-C16:0CoA) [cytosol] + Diphosphate [cytosol]. Fatty-acid-CoA ligase (hexadecanoate transport via vectoral Co-A coupling), encoded by WP_011827945.1 or WP_011827954.1 or WP_011829365.1 or WP_011830252.1 or WP_011831145.1.
- H2O + Palmitoyl-CoA (n-C16:0CoA) -> Coenzyme A + H+ + Hexadecanoate (n-C16:0) in the cytosol. Fatty-acid-CoA thioesterase (hexadecanoate) (EC 3.1.2.22), encoded by WP_011831131.1.
- ATP [cytosol] + Coenzyme A [cytosol] + H+ [periplasm] + Hexadecenoate (n-C16:1) [periplasm] -> AMP [cytosol] + H+ [cytosol] + Hexadecenoyl-CoA (n-C16:1CoA) [cytosol] + Diphosphate [cytosol]. Fatty-acid-CoA ligase (hexadecenoate transport via vectoral Co-A coupling), encoded by WP_011827945.1 or WP_011827954.1 or WP_011829365.1 or WP_011830252.1.
- H2O + Hexadecenoyl-CoA (n-C16:1CoA) -> Coenzyme A + H+ + Hexadecenoate (n-C16:1) in the cytosol. Fatty-acid-CoA thioesterase (hexadecenoate), encoded by WP_011831131.1.
- ATP [cytosol] + Coenzyme A [cytosol] + H+ [periplasm] + Octadecanoate (n-C18:0) [periplasm] -> AMP [cytosol] + H+ [cytosol] + Diphosphate [cytosol] + Stearoyl-CoA (n-C18:0CoA) [cytosol]. Fatty-acid-CoA ligase (octadecanoate transport via vectoral Co-A coupling), encoded by WP_011827945.1 or WP_011827954.1 or WP_011829365.1 or WP_011830252.1.
- ATP [cytosol] + Coenzyme A [cytosol] + H+ [periplasm] + Octadecenoate (n-C18:1) [periplasm] -> AMP [cytosol] + H+ [cytosol] + Octadecenoyl-CoA (n-C18:1CoA) [cytosol] + Diphosphate [cytosol]. Fatty-acid-CoA ligase (octadecenoate transport via vectoral Co-A coupling), encoded by WP_011827945.1 or WP_011827954.1 or WP_011829365.1 or WP_011830252.1.
- ATP [cytosol] + Coenzyme A [cytosol] + H+ [periplasm] + Hexanoate (n-C6:0) [periplasm] -> AMP [cytosol] + H+ [cytosol] + Hexanoyl-CoA (n-C6:0CoA) [cytosol] + Diphosphate [cytosol]. Fatty-acid-CoA ligase (hexanoate transport via vectoral Co-A coupling), encoded by WP_011827945.1 or WP_011827954.1 or WP_011829365.1 or WP_011830252.1 or WP_011831145.1.
- ATP [cytosol] + Coenzyme A [cytosol] + H+ [periplasm] + Octanoate (n-C8:0) [periplasm] -> AMP [cytosol] + H+ [cytosol] + Octanoyl-CoA (n-C8:0CoA) [cytosol] + Diphosphate [cytosol]. Fatty-acid-CoA ligase (octanoate transport via vectoral Co-A coupling), encoded by WP_011827945.1 or WP_011827954.1 or WP_011829365.1 or WP_011830252.1 or WP_011831145.1.
- H2O + Octanoyl-CoA (n-C8:0CoA) -> Coenzyme A + H+ + Octanoate (n-C8:0) in the cytosol. Fatty-acid-CoA thioesterase (octanoate), no gene assigned.
- Acetyl-CoA + D-Glucosamine 1-phosphate -> N-Acetyl-D-glucosamine 1-phosphate + Coenzyme A + H+ in the cytosol. Glucosamine-1-phosphate N-acetyltransferase (EC 2.3.1.157), encoded by WP_011828157.1.
- N-Acetyl-D-glucosamine 1-phosphate + H+ + UTP -> Diphosphate + UDP-N-acetyl-D-glucosamine in the cytosol. UDP-N-acetylglucosamine diphosphorylase (EC 2.7.7.23), encoded by WP_011828157.1.
- Phosphoenolpyruvate + UDP-N-acetyl-D-glucosamine -> Phosphate + UDP-N-acetyl-3-O-(1-carboxyvinyl)-D-glucosamine in the cytosol. UDP-N-acetylglucosamine 1-carboxyvinyltransferase (EC 2.5.1.7), encoded by WP_041929914.1.
- H+ + Nicotinamide adenine dinucleotide phosphate - reduced + UDP-N-acetyl-3-O-(1-carboxyvinyl)-D-glucosamine -> Nicotinamide adenine dinucleotide phosphate + UDP-N-acetylmuramate in the cytosol. UDP-N-acetylenolpyruvoylglucosamine reductase (EC 1.3.1.98), encoded by WP_011830614.1.
- L-Alanine + ATP + UDP-N-acetylmuramate -> ADP + H+ + Phosphate + UDP-N-acetylmuramoyl-L-alanine in the cytosol. UDP-N-acetylmuramoyl-L-alanine synthetase (EC 6.3.2.8), encoded by WP_011828063.1.
- ATP + D-Glutamate + UDP-N-acetylmuramoyl-L-alanine -> ADP + H+ + Phosphate + UDP-N-acetylmuramoyl-L-alanyl-D-glutamate in the cytosol. UDP-N-acetylmuramoyl-L-alanyl-D-glutamate synthetase (EC 6.3.2.9), encoded by WP_011828060.1.
- Meso-2,6-Diaminoheptanedioate + ATP + UDP-N-acetylmuramoyl-L-alanyl-D-glutamate -> ADP + H+ + Phosphate + UDP-N-acetylmuramoyl-L-alanyl-D-gamma-glutamyl-meso-2,6-diaminopimelate in the cytosol. UDP-N-acetylmuramoyl-L-alanyl-D-glutamyl-meso-2,6-diaminopimelate synthetase (EC 6.3.2.13), encoded by WP_011828057.1.
- CTP + D-Glucose 1-phosphate + H+ <-> Diphosphate + CDP-glucose in the cytosol. Alpha-D-glucose cytidylyltransferase (EC 2.7.7.33), no gene assigned.
- CDP-glucose -> H2O + CDP-4-dehydro-6-deoxy-D-glucose in the cytosol. CDP glucose 4 6 dehydratase (EC 4.2.1.45), no gene assigned.
- H+ + Nicotinamide adenine dinucleotide - reduced + CDP-4-dehydro-6-deoxy-D-glucose -> H2O + Nicotinamide adenine dinucleotide + CDP-4-dehydro-3-6-dideoxy-D-glucose in the cytosol. CDP 4 dehydro 6 deoxyglucose reductase, no gene assigned.
- H+ + Nicotinamide adenine dinucleotide - reduced + CDP-4-dehydro-3-6-dideoxy-D-glucose -> Nicotinamide adenine dinucleotide + CDP-abequose in the cytosol. CDP abequose synthase, no gene assigned.
- CDP-abequose + Undecaprenyl diphosphate galactose-rhamnose-mannose -> CDP + H+ + Undecaprenyl diphosphate galactose-rhamnose-mannose-abequose in the cytosol. Abequosyl transferase, no gene assigned.
- Acetyl-CoA + Undecaprenyl diphosphate galactose-rhamnose-mannose-abequose -> Coenzyme A + Undecaprenyl diphosphate galactose-rhamnose-mannose-abequose-acetyl in the cytosol. O-antigen Acetyl-Transferase, no gene assigned.
- DTTP + D-Glucose 1-phosphate + H+ -> DTDPglucose + Diphosphate in the cytosol. Glucose-1-phosphate thymidylyltransferase (EC 2.7.7.24), encoded by WP_011828224.1 or WP_011828226.1.
- DTDPglucose -> DTDP-4-dehydro-6-deoxy-D-glucose + H2O in the cytosol. DTDPglucose 4,6-dehydratase (EC 4.2.1.46), encoded by WP_011828228.1.
- DTDP-4-dehydro-6-deoxy-D-glucose -> DTDP-4-dehydro-6-deoxy-L-mannose in the cytosol. DTDP-4-dehydrorhamnose 3,5-epimerase (EC 5.1.3.13), encoded by WP_011828225.1.
- DTDP-4-dehydro-6-deoxy-L-mannose + H+ + Nicotinamide adenine dinucleotide phosphate - reduced -> DTDP-L-rhamnose + Nicotinamide adenine dinucleotide phosphate in the cytosol. DTDP-4-dehydrorhamnose reductase (EC 1.1.1.133), encoded by WP_011828227.1.
- DTDP-L-rhamnose + Undecaprenyl diphosphate galactose -> DTDP + H+ + Undecaprenyl diphosphate galactose-rhamnose in the cytosol. Rhamnosyl transferase, no gene assigned.
- GDP-D-mannose + Undecaprenyl diphosphate galactose-rhamnose -> GDP + H+ + Undecaprenyl diphosphate galactose-rhamnose-mannose in the cytosol. Mannosyl transferase, no gene assigned.
- D-Glucose 1-phosphate + H+ + UTP -> Diphosphate + UDPglucose in the cytosol. UTP-glucose-1-phosphate uridylyltransferase (irreversible) (EC 2.7.7.9), encoded by WP_011828733.1.
- H2O + 2 Nicotinamide adenine dinucleotide + UDPglucose -> 3 H+ + 2 Nicotinamide adenine dinucleotide - reduced + UDP-D-glucuronate in the cytosol. UDPglucose 6-dehydrogenase (EC 1.1.1.22), encoded by WP_011828206.1.
- D-Fructose 6-phosphate + L-Glutamine -> D-Glucosamine 6-phosphate + L-Glutamate in the cytosol. Glutamine-fructose-6-phosphate transaminase (EC 2.6.1.16), encoded by WP_011828160.1.
- D-Glucosamine 1-phosphate <-> D-Glucosamine 6-phosphate in the cytosol. Phosphoglucosamine mutase (EC 5.4.2.10), encoded by WP_011828869.1.
- D-Glutamate <-> L-Glutamate in the cytosol. Glutamate racemase (EC 5.1.1.3), encoded by WP_011828894.1.
- H2O + 1D-myo-Inositol 1-phosphate -> Myo-Inositol + Phosphate in the cytosol. Myo-inositol 1-phosphatase (EC 3.1.3.25), encoded by WP_011830424.1.
- 2 Undecaprenyl-diphospho-N-acetylmuramoyl-(N-acetylglucosamine)-L-ala-D-glu-meso-2,6-diaminopimeloyl-D-ala-D-ala -> 2 H+ + Two linked disacharide pentapeptide murein units (uncrosslinked, middle of chain) + 2 Undecaprenyl diphosphate in the extracellular space. Murein polymerizing transglycosylase, encoded by WP_011827744.1.
- Two linked disacharide pentapeptide murein units (uncrosslinked, middle of chain) -> D-Alanine + Two disacharide linked murein units, pentapeptide crosslinked tetrapeptide (A2pm->D-ala) (middle of chain) in the extracellular space. Murein crosslinking transpeptidase 1A:(A2pm->D-ala) (periplasm), encoded by WP_011827744.1.
- Two linked disacharide pentapeptide murein units (uncrosslinked, middle of chain) -> D-Alanyl-D-alanine + Two disacharide linked murein units, pentapeptide corsslinked tripeptide (A2pm->A2pm) (middle of chain) in the extracellular space. Murein crosslinking transpeptidase 1B:(A2pm->A2pm) (periplasm), encoded by WP_011827744.1.
- Two linked disacharide pentapeptide murein units (uncrosslinked, middle of chain) + Undecaprenyl-diphospho-N-acetylmuramoyl-(N-acetylglucosamine)-L-ala-D-glu-meso-2,6-diaminopimeloyl-D-ala-D-ala -> H+ + Three linked disacharide pentapeptide murein units (uncrosslinked, middle of chain) + Undecaprenyl diphosphate in the extracellular space. Murein polymerizing transglycosylase 2 (three linked units), encoded by WP_011827744.1.
- Three linked disacharide pentapeptide murein units (uncrosslinked, middle of chain) -> 2 D-Alanine + Three disacharide linked murein units (pentapeptide crosslinked tetrapeptide (A2pm->D-ala) tetrapeptide corsslinked tetrapeptide (A2pm->D-ala)) (middle of chain) in the extracellular space. Murein crosslinking transpeptidase 1A:(A2pm->D-ala) (periplasm), encoded by WP_011827744.1.
- H2O + Undecaprenyl diphosphate -> H+ + Phosphate + Undecaprenyl phosphate in the cytosol. Undecaprenyl-diphosphatase, encoded by WP_011828645.1.
- 2 H+ + Undecaprenyl phosphate + UDPgalactose -> UMP + Undecaprenyl diphosphate galactose in the cytosol. Undecaprenol-phosphate galactosephosphotransferase, no gene assigned.
- Undecaprenyl phosphate + Uridine 5''-diphospho-{beta}-4-deoxy-4-amino-L-arabinose -> Undecaprenyl phosphate-4-amino-4-deoxy-L-arabinose + UDP in the cytosol. Undecaprenyl phosphate 4-amino-4-deoxy L-arabinose synthase, no gene assigned.
- GDP-D-mannose + H2O -> GMP + 2 H+ + D-Mannose 1-phosphate in the cytosol. GDP-mannose phyrophosphatase (EC 3.6.1.21), no gene assigned.
- GDP + H+ + D-Mannose 1-phosphate -> GDP-D-mannose + Phosphate in the cytosol. Mannose-1-phosphate guanylyltransferase (GDP) (EC 2.7.7.22), encoded by WP_011827858.1 or WP_041929512.1.